Cysteine and methionine metabolism in Kingella bonacorsii
Subsystem of 2796361.3 (emmamglass/ProbioticsAndWomensHealth), a genome-scale metabolic model of Kingella bonacorsii. It holds 23 reactions and 30 genes.
The model file names no subsystems; reactions are grouped by the subsystem or pathway that their identifiers have in BiGG, VMH, KEGG or MetaCyc, so a group may be only a fragment of its pathway.
Gene identifiers with a prefix, such as kki:KKKWG1_2082, appear to be sequence matches in KEGG and can belong to other species.

1. L-Cystine L-Cysteine-Lyase (Deaminating), EC 4.4.1.1, 4.4.1.8
   L-Cystine + H2O <-> Thiocysteine + NH3 + Pyruvate  (cytosol)
   Genes: kki:KKKWG1_2082

2. Beta-cystathionase, EC 4.4.1.8
   (2R)-2-azaniumyl-4-{[(2R)-2-azaniumyl-2-carboxylatoethyl]sulfanyl}butanoate + H2O -> NH3 + Pyruvate + Homocysteine  (cytosol)
   Genes: kki:KKKWG1_2082

3. 5-Methyltetrahydropteroyltriglutamate---Homocysteine S-Methyltransferase, EC 2.1.1.14
   Homocysteine + 5-Methyltetrahydropteroyltri-L-glutamate -> L-Methionine + Tetrahydropteroyltri-L-glutamate  (cytosol)
   Genes: koa:H3L93_09495 or koa:H3L93_01715 or koa:H3L93_08000

4. L-methionine:oxidized-thioredoxin S-oxidoreductase, EC 1.8.4.13, 1.8.4.14
   H2O + L-Methionine + trdox <-> L-Methionine S-oxide + trdrd  (cytosol)
   Genes: koa:H3L93_01095 or cvi:CV_2004

5. 2-keto-4-methylthiobutyrate transamination, EC 2.6.1.5, 2.6.1.57
   4-methylthio 2-oxobutyrate + L-Glutamate <-> 2-Oxoglutarate + L-Methionine  (cytosol)
   Genes: koa:H3L93_05605

6. L-Cysteate:2-oxoglutarate aminotransferase, EC 2.6.1.1
   L-Cysteate + 2-Oxoglutarate <-> 3-Sulfopyruvate + L-Glutamate  (cytosol)
   Genes: koa:H3L93_09345

7. 3-Sulfino-L-Alanine:2-Oxoglutarate Aminotransferase, EC 2.6.1.1
   3-Sulfinoalanine + 2-Oxoglutarate <-> 3-Sulfinopyruvate + L-Glutamate  (cytosol)
   Genes: koa:H3L93_09345

8. CGT, EC 2.6.1.1, 2.6.1.3
   Mercaptopyruvate + L-Glutamate <-> 2-Oxoglutarate + L-Cysteine  (cytosol)
   Genes: koa:H3L93_09345

9. L-Cysteine Hydrogen-Sulfide-Lyase (Deaminating; Pyruvate-Forming), EC 4.1.99.1, 4.4.1.1, 4.4.1.28
   L-Cysteine + H2O -> H2S + NH3 + Pyruvate + H+  (cytosol)
   Genes: kki:KKKWG1_2082

10. Cysteine Synthase, EC 2.5.1.47, 2.5.1.65
   H2S + O-Acetyl-L-serine -> Acetate + L-Cysteine  (cytosol)
   Genes: pfla:Pflav_073950 or koa:H3L93_09935 or salo:EF888_15515

11. Methionine Adenosyltransferase, EC 2.5.1.6
   H2O + ATP + L-Methionine -> Phosphate + PPi + S-Adenosyl-L-methionine + H+  (cytosol)
   Genes: koa:H3L93_02920

12. DNA (cytosine-5-)-methyltransferase, EC 2.1.1.37
   DNA cytosine + S-Adenosyl-L-methionine <-> DNA 5-methylcytosine + S-Adenosyl-homocysteine + H+  (cytosol)
   Genes: nma:NMA0427 or hiq:CGSHiGG_05020 or plh:VT85_23895 or amij:EQM06_00700 or echg:FY206_05140 or mbh:MMB_0688

13. S-Adenosyl-L-homocysteine homocysteinylribohydrolase, EC 3.2.2.9
   H2O + S-Adenosyl-homocysteine <-> S-Ribosylhomocysteine + Adenine  (cytosol)
   Genes: koa:H3L93_07765

14. 5'-methylthioadenosine nucleosidase, EC 3.2.2.16, 3.2.2.9
   5-Methylthioadenosine + H2O <-> 5-Methylthio-D-ribose + Adenine  (cytosol)
   Genes: koa:H3L93_07765

15. S-(5-deoxy-D-ribos-5-yl)-L-homocysteine homocysteine-lyase[(4S)-4,5-dihydroxypentan-2,3-dione-forming], EC 4.4.1.21
   S-Ribosylhomocysteine -> N-(3-Oxododecanoyl)homoserine lactone + Homocysteine  (cytosol)
   Genes: koa:H3L93_07770

16. 5-Methyltetrahydrofolate:L-homocysteine S-methyltransferase, EC 2.1.1.13
   Homocysteine + 5-Methyltetrahydrofolate <-> L-Methionine + Tetrahydrofolate  (cytosol)
   Genes: daa:AKL17_2636

17. Adenosylmethionine Decarboxylase, EC 4.1.1.50
   S-Adenosyl-L-methionine + H+ -> S-Adenosylmethioninamine + CO2  (cytosol)
   Genes: koa:H3L93_09575

18. Putrescine Aminopropyltransferase, EC 2.5.1.16
   Putrescine + S-Adenosylmethioninamine <-> H+ + 5-Methylthioadenosine + Spermidine  (cytosol)
   Genes: koa:H3L93_06405 or koa:H3L93_04340

19. S-Adenosylmethioninamine:Spermidine 3-Aminopropyltransferase, EC 2.5.1.16, 2.5.1.22
   Spermine + H+ + 5-Methylthioadenosine <-> Spermidine + S-Adenosylmethioninamine  (cytosol)
   Genes: koa:H3L93_06405 or koa:H3L93_04340

20. Homoserine O-Succinyltransferase, EC 2.3.1.46
   Succinyl-CoA + L-Homoserine -> O-Succinyl-L-homoserine + CoA  (cytosol)
   Genes: koa:H3L93_02735 or tas:TASI_1417 or mcub:MCBB_1047

21. Acetyl-CoA:L-homoserine O-acetyltransferase, EC 2.3.1.31
   Acetyl-CoA + L-Homoserine -> O-Acetyl-L-homoserine + CoA  (cytosol)
   Genes: koa:H3L93_02735 or tas:TASI_1417 or mcub:MCBB_1047

22. Serine Acetyltransferase, EC 2.3.1.30
   Acetyl-CoA + L-Serine <-> CoA + O-Acetyl-L-serine  (cytosol)
   Genes: vei:Veis_4712 or koa:H3L93_04850

23. 3-Mercaptolactate:NAD+ oxidoreductase, EC 1.1.1.27
   3-Mercaptolactate + NAD <-> NADH + H+ + Mercaptopyruvate  (cytosol)
   Genes: koa:H3L93_11170

Genes: koa:H3L93_09495, koa:H3L93_01715, koa:H3L93_08000, nma:NMA0427, hiq:CGSHiGG_05020, plh:VT85_23895, amij:EQM06_00700, echg:FY206_05140, mbh:MMB_0688, kki:KKKWG1_2082, koa:H3L93_01095, cvi:CV_2004, koa:H3L93_07770, koa:H3L93_05605, pfla:Pflav_073950, koa:H3L93_09935, salo:EF888_15515, koa:H3L93_02735, tas:TASI_1417, mcub:MCBB_1047, vei:Veis_4712, koa:H3L93_04850, koa:H3L93_09345, koa:H3L93_09575, koa:H3L93_11170, koa:H3L93_07765, koa:H3L93_06405, koa:H3L93_04340, koa:H3L93_02920, daa:AKL17_2636